Biosynthesis of siderophore group nonribosomal peptides - Streptomyces coralus
KEGG pathway scoa01053
Organism: Streptomyces coralus (Prokaryotes > Bacteria > Actinomycetota > Streptomyces)
The steps and any description are KEGG's general ones. This genome's genes are matched to them by orthology.
Class: Metabolism > Metabolism of terpenoids and polyketides

## Reactions
  (2S,3S)-2,3-Dihydro-2,3-dihydroxybenzoate => 2,3-Dihydroxybenzoate. (2S,3S)-2,3-Dihydro-2,3-dihydroxybenzoate + NAD+ <=> 2,3-Dihydroxybenzoate + NADH + H+ (R01505, EC 1.3.1.28). Catalysed by 2,3-dihydro-2,3-dihydroxybenzoate dehydrogenase: QU709_14170.
  2,3-Dihydroxybenzoate => Enterochelin. 6 ATP + 3 2,3-Dihydroxybenzoate + 3 L-Serine <=> Enterochelin + 6 AMP + 6 Diphosphate (R07644, EC 6.3.2.14). Catalysed by enterobactin synthetase component D / holo-[acyl-carrier protein] synthase: QU709_05745; 2,3-dihydroxybenzoate---[aryl-carrier protein] ligase: QU709_01695.
  Isochorismate => Salicylate. Isochorismate <=> Salicylate + Pyruvate (R06602, EC 4.2.99.21). Catalysed by salicylate synthetase: QU709_01690.

## Other genes on the map
  QU709_01700: amino acid adenylation domain-containing protein [K12240; EC 6.2.1.69]
